Pathway: Lipoic acid metabolism - Actinoplanes friuliensis
KEGG pathway afs00785
Organism: Actinoplanes friuliensis (Prokaryotes > Bacteria > Actinomycetota > Actinoplanes)
Genes are placed on KEGG's reference pathway by orthology. The organism may not use every step.
Class: Metabolism > Metabolism of cofactors and vitamins

Pyruvate oxidation, pyruvate => acetyl-CoA (module M00307, complete in this genome):
(1) Pyruvate + Thiamin diphosphate => 2-(alpha-Hydroxyethyl)thiamine diphosphate. Pyruvate + Thiamin diphosphate <=> 2-(alpha-Hydroxyethyl)thiamine diphosphate + CO2 (R00014, EC 1.2.4.1). Catalysed by pyruvate dehydrogenase E1 component: aceE (AFR_08765).
(2) 2-(alpha-Hydroxyethyl)thiamine diphosphate + Enzyme N6-(lipoyl)lysine <=> [Dihydrolipoyllysine-residue acetyltransferase] S-acetyldihydrolipoyllysine + Thiamin diphosphate (R03270, EC 1.2.4.1). Catalysed by pyruvate dehydrogenase E1 component: aceE.
(3) [Dihydrolipoyllysine-residue acetyltransferase] S-acetyldihydrolipoyllysine => Acetyl-CoA + Enzyme N6-(dihydrolipoyl)lysine. Acetyl-CoA + Enzyme N6-(dihydrolipoyl)lysine <=> CoA + [Dihydrolipoyllysine-residue acetyltransferase] S-acetyldihydrolipoyllysine (R02569, EC 2.3.1.12). Catalysed by pyruvate dehydrogenase E2 component (dihydrolipoyllysine-residue acetyltransferase): AFR_09255.
Alternative to steps 1-3: Pyruvate => Acetyl-CoA. Pyruvate + CoA + NAD+ <=> Acetyl-CoA + CO2 + NADH + H+ (R00209, EC 1.2.1.104). Catalysed by pyruvate dehydrogenase E1 component: aceE; dihydrolipoyl dehydrogenase: AFR_09260, AFR_25210; pyruvate dehydrogenase E2 component (dihydrolipoyllysine-residue acetyltransferase): AFR_09255.
(4) Enzyme N6-(dihydrolipoyl)lysine <=> Enzyme N6-(lipoyl)lysine. Enzyme N6-(dihydrolipoyl)lysine + NAD+ <=> Enzyme N6-(lipoyl)lysine + NADH + H+ (R07618, EC 1.8.1.4). Catalysed by dihydrolipoyl dehydrogenase: AFR_09260, AFR_25210.

Lipoic acid biosynthesis, plants and bacteria, octanoyl-ACP => dihydrolipoyl-E2/H (module M00881, complete in this genome):
(1) Octanoyl-[acp] => [Lipoyl-carrier protein E2]-N6-octanoyl-L-lysine. Octanoyl-[acp] + Lipoyl-carrier protein E2 <=> [Lipoyl-carrier protein E2]-N6-octanoyl-L-lysine + Acyl-carrier protein (R12427, EC 2.3.1.181). Catalysed by lipoyl(octanoyl) transferase: AFR_09240.
(2) [Lipoyl-carrier protein E2]-N6-octanoyl-L-lysine => Enzyme N6-(dihydrolipoyl)lysine. [Lipoyl-carrier protein E2]-N6-octanoyl-L-lysine + [Fe-S] cluster scaffold protein carrying a [4Fe-4S]2+ cluster + 2 S-Adenosyl-L-methionine + 2 Reduced [2Fe-2S] ferredoxin + 8 H+ <=> Enzyme N6-(dihydrolipoyl)lysine + [Fe-S] cluster scaffold protein + 2 Hydrogen sulfide + 4 Fe2+ + 2 L-Methionine + 2 5'-Deoxyadenosine + 2 Oxidized [2Fe-2S] ferredoxin (R12423, EC 2.8.1.8). Catalysed by lipoyl synthase: AFR_09225.
(3) From the substrate of step 1: Octanoyl-[acp] => [Glycine cleavage system H]-N6-octanoyl-L-lysine. Octanoyl-[acp] + Glycine cleavage system H <=> [Glycine cleavage system H]-N6-octanoyl-L-lysine + Acyl-carrier protein (R12428, EC 2.3.1.181). Catalysed by lipoyl(octanoyl) transferase: AFR_09240.
(4) [Glycine cleavage system H]-N6-octanoyl-L-lysine => Dihydrolipoylprotein. [Glycine cleavage system H]-N6-octanoyl-L-lysine + [Fe-S] cluster scaffold protein carrying a [4Fe-4S]2+ cluster + 2 S-Adenosyl-L-methionine + 2 Reduced [2Fe-2S] ferredoxin + 8 H+ <=> Dihydrolipoylprotein + [Fe-S] cluster scaffold protein + 2 Hydrogen sulfide + 4 Fe2+ + 2 L-Methionine + 2 5'-Deoxyadenosine + 2 Oxidized [2Fe-2S] ferredoxin (R12424, EC 2.8.1.8). Catalysed by lipoyl synthase: AFR_09225.

Glycine cleavage system (module M00621, complete in this genome):
(1) Glycine + Lipoylprotein <=> [Protein]-S8-aminomethyldihydrolipoyllysine + CO2 (R03425, EC 1.4.4.2). Catalysed by glycine cleavage system P protein (glycine dehydrogenase): AFR_21195.
(2) [Protein]-S8-aminomethyldihydrolipoyllysine + Tetrahydrofolate <=> Dihydrolipoylprotein + 5,10-Methylenetetrahydrofolate + Ammonia (R04125, EC 2.1.2.10). Catalysed by glycine cleavage system T protein (aminomethyltransferase): gcvT (AFR_09275).
(3) Dihydrolipoylprotein <=> Lipoylprotein. Dihydrolipoylprotein + NAD+ <=> Lipoylprotein + NADH + H+ (R03815, EC 1.8.1.4). Catalysed by dihydrolipoyl dehydrogenase: AFR_09260, AFR_25210.
(4) From the substrate of step 2: Glycine + Tetrahydrofolate => Ammonia + 5,10-Methylenetetrahydrofolate. Glycine + Tetrahydrofolate + NAD+ <=> 5,10-Methylenetetrahydrofolate + Ammonia + CO2 + NADH + H+ (R01221, EC 1.4.1.27). Catalysed by glycine cleavage system P protein (glycine dehydrogenase): AFR_21195; dihydrolipoyl dehydrogenase: AFR_09260, AFR_25210; glycine cleavage system T protein (aminomethyltransferase): gcvT; glycine cleavage system H protein: AFR_21080.

Further reactions:
Links Enzyme N6-(dihydrolipoyl)lysine + 2-Methylpropanoyl-CoA and [Dihydrolipoyllysine-residue (2-methylpropanoyl)transferase] S-(2-methylpropanoyl)dihydrolipoyllysine. 2-Methylpropanoyl-CoA + Enzyme N6-(dihydrolipoyl)lysine <=> CoA + [Dihydrolipoyllysine-residue (2-methylpropanoyl)transferase] S-(2-methylpropanoyl)dihydrolipoyllysine (R02662, EC 2.3.1.168). Catalysed by 2-oxoisovalerate dehydrogenase E2 component (dihydrolipoyl transacylase): AFR_16930, AFR_00480.
Links Enzyme N6-(dihydrolipoyl)lysine + (S)-2-Methylbutanoyl-CoA and [Dihydrolipoyllysine-residue (2-methylpropanoyl)transferase] S-(2-methylbutanoyl)dihydrolipoyllysine. (S)-2-Methylbutanoyl-CoA + Enzyme N6-(dihydrolipoyl)lysine <=> CoA + [Dihydrolipoyllysine-residue (2-methylpropanoyl)transferase] S-(2-methylbutanoyl)dihydrolipoyllysine (R03174, EC 2.3.1.168). Catalysed by 2-oxoisovalerate dehydrogenase E2 component (dihydrolipoyl transacylase): AFR_16930, AFR_00480.
Links Enzyme N6-(dihydrolipoyl)lysine + 3-Methylbutanoyl-CoA and [Dihydrolipoyllysine-residue (2-methylpropanoyl)transferase] S-(3-methylbutanoyl)dihydrolipoyllysine. 3-Methylbutanoyl-CoA + Enzyme N6-(dihydrolipoyl)lysine <=> CoA + [Dihydrolipoyllysine-residue (2-methylpropanoyl)transferase] S-(3-methylbutanoyl)dihydrolipoyllysine (R04097, EC 2.3.1.168). Catalysed by 2-oxoisovalerate dehydrogenase E2 component (dihydrolipoyl transacylase): AFR_16930, AFR_00480.
2-Oxoglutarate + Thiamin diphosphate => 3-Carboxy-1-hydroxypropyl-ThPP. 2-Oxoglutarate + Thiamin diphosphate <=> 3-Carboxy-1-hydroxypropyl-ThPP + CO2 (R00621, EC 1.2.4.2). Catalysed by multifunctional 2-oxoglutarate metabolism enzyme: kgd (AFR_37970).
3-Carboxy-1-hydroxypropyl-ThPP + Enzyme N6-(lipoyl)lysine <=> [Dihydrolipoyllysine-residue succinyltransferase] S-succinyldihydrolipoyllysine + Thiamin diphosphate (R03316, EC 1.2.4.2). Catalysed by multifunctional 2-oxoglutarate metabolism enzyme: kgd.
Links Thiamin diphosphate + 3-Methyl-2-oxobutanoic acid and 2-Methyl-1-hydroxypropyl-ThPP. 3-Methyl-2-oxobutanoic acid + Thiamin diphosphate <=> 2-Methyl-1-hydroxypropyl-ThPP + CO2 (R07599, EC 1.2.4.4). Catalysed by 2-oxoisovalerate dehydrogenase E1 component subunit alpha: AFR_00490, AFR_16920; 2-oxoisovalerate dehydrogenase E1 component subunit beta: AFR_16925, AFR_00485; 2-oxoisovalerate dehydrogenase E1 component: AFR_08790.
Links 2-Methyl-1-hydroxypropyl-ThPP + Enzyme N6-(lipoyl)lysine and Thiamin diphosphate + [Dihydrolipoyllysine-residue (2-methylpropanoyl)transferase] S-(2-methylpropanoyl)dihydrolipoyllysine. 2-Methyl-1-hydroxypropyl-ThPP + Enzyme N6-(lipoyl)lysine <=> [Dihydrolipoyllysine-residue (2-methylpropanoyl)transferase] S-(2-methylpropanoyl)dihydrolipoyllysine + Thiamin diphosphate (R07600, EC 1.2.4.4). Catalysed by 2-oxoisovalerate dehydrogenase E1 component subunit alpha: AFR_00490, AFR_16920; 2-oxoisovalerate dehydrogenase E1 component subunit beta: AFR_16925, AFR_00485; 2-oxoisovalerate dehydrogenase E1 component: AFR_08790.
Links Thiamin diphosphate + 4-Methyl-2-oxopentanoate and 3-Methyl-1-hydroxybutyl-ThPP. 4-Methyl-2-oxopentanoate + Thiamin diphosphate <=> 3-Methyl-1-hydroxybutyl-ThPP + CO2 (R07601, EC 1.2.4.4). Catalysed by 2-oxoisovalerate dehydrogenase E1 component subunit alpha: AFR_00490, AFR_16920; 2-oxoisovalerate dehydrogenase E1 component subunit beta: AFR_16925, AFR_00485; 2-oxoisovalerate dehydrogenase E1 component: AFR_08790.
Links 3-Methyl-1-hydroxybutyl-ThPP + Enzyme N6-(lipoyl)lysine and Thiamin diphosphate + [Dihydrolipoyllysine-residue (2-methylpropanoyl)transferase] S-(3-methylbutanoyl)dihydrolipoyllysine. 3-Methyl-1-hydroxybutyl-ThPP + Enzyme N6-(lipoyl)lysine <=> [Dihydrolipoyllysine-residue (2-methylpropanoyl)transferase] S-(3-methylbutanoyl)dihydrolipoyllysine + Thiamin diphosphate (R07602, EC 1.2.4.4). Catalysed by 2-oxoisovalerate dehydrogenase E1 component subunit alpha: AFR_00490, AFR_16920; 2-oxoisovalerate dehydrogenase E1 component subunit beta: AFR_16925, AFR_00485; 2-oxoisovalerate dehydrogenase E1 component: AFR_08790.
Links Thiamin diphosphate + (S)-3-Methyl-2-oxopentanoic acid and 2-Methyl-1-hydroxybutyl-ThPP. (S)-3-Methyl-2-oxopentanoic acid + Thiamin diphosphate <=> 2-Methyl-1-hydroxybutyl-ThPP + CO2 (R07603, EC 1.2.4.4). Catalysed by 2-oxoisovalerate dehydrogenase E1 component subunit alpha: AFR_00490, AFR_16920; 2-oxoisovalerate dehydrogenase E1 component subunit beta: AFR_16925, AFR_00485; 2-oxoisovalerate dehydrogenase E1 component: AFR_08790.
Links 2-Methyl-1-hydroxybutyl-ThPP + Enzyme N6-(lipoyl)lysine and Thiamin diphosphate + [Dihydrolipoyllysine-residue (2-methylpropanoyl)transferase] S-(2-methylbutanoyl)dihydrolipoyllysine. 2-Methyl-1-hydroxybutyl-ThPP + Enzyme N6-(lipoyl)lysine <=> [Dihydrolipoyllysine-residue (2-methylpropanoyl)transferase] S-(2-methylbutanoyl)dihydrolipoyllysine + Thiamin diphosphate (R07604, EC 1.2.4.4). Catalysed by 2-oxoisovalerate dehydrogenase E1 component subunit alpha: AFR_00490, AFR_16920; 2-oxoisovalerate dehydrogenase E1 component subunit beta: AFR_16925, AFR_00485; 2-oxoisovalerate dehydrogenase E1 component: AFR_08790.
[Dihydrolipoyllysine-residue succinyltransferase] S-succinyldihydrolipoyllysine => Succinyl-CoA + Enzyme N6-(dihydrolipoyl)lysine. Succinyl-CoA + Enzyme N6-(dihydrolipoyl)lysine <=> CoA + [Dihydrolipoyllysine-residue succinyltransferase] S-succinyldihydrolipoyllysine (R02570, EC 2.3.1.61). Catalysed by multifunctional 2-oxoglutarate metabolism enzyme: kgd.

Modules complete in this genome:
Glycine cleavage system (M00621)
Pyruvate oxidation, pyruvate => acetyl-CoA (M00307)
Lipoic acid biosynthesis, plants and bacteria, octanoyl-ACP => dihydrolipoyl-E2/H (M00881)
